KDO(2)-lipid A biosynthesis in Photorhabdus laumondii subsp. laumondii TTO1

Class: Glycolipid biosynthesis. Proteins placed by automatic annotation (unreviewed entries).

Sub-pathway: KDO(2)-lipid A from CMP-3-deoxy-D-manno-octulosonate and lipid IV(A)
Step 3 of 4: Kdo2-lipid IVA acyltransferase (EC 2.3.1.241). Genes: htrB (plu1814, Q7N5W5)
  an alpha-Kdo-(2->4)-alpha-Kdo-(2->6)-lipid IVA + a fatty acyl-[ACP] = an alpha-Kdo-(2->4)-alpha-Kdo-(2->6)-(acyl)-lipid IVA + holo-[ACP] [RHEA:69396]
Step 4 of 4: acyl-Kdo2-lipid IVA acyltransferase (EC 2.3.1.243). Genes: msbB (plu2117, Q7MB40)
  an alpha-Kdo-(2->4)-alpha-Kdo-(2->6)-(acyl)-lipid IVA + a fatty acyl-[ACP] = an alpha-Kdo-(2->4)-alpha-Kdo-(2->6)-lipid A + holo-[ACP] [RHEA:69400]

Not placed at a step:
Other members. Genes: acpP (plu2832, Q7N387)
